Bacterial secretion system - Koleobacter methoxysyntrophicus
KEGG pathway kme03070
Organism: Koleobacter methoxysyntrophicus (Prokaryotes > Bacteria > Clostridia > Koleobacter)
Derived from the reference map by orthology, which does not show that the pathway is active here.
Class: Environmental Information Processing > Membrane transport

Genes:
  secDF_1 (H0A61_02376): Protein translocase subunit SecDF [K03072]
  secDF_2 (H0A61_02377): Protein translocase subunit SecDF [K03074]
  secE (H0A61_01310): Protein translocase subunit SecE [K03073]
  secG (H0A61_02860): putative protein-export membrane protein SecG [K03075]
  secY (H0A61_01344): Protein translocase subunit SecY [K03076]
  yajC (H0A61_02368): Sec translocon accessory complex subunit YajC [K03210]
  yidC2 (H0A61_00973): Membrane protein insertase YidC 2 [K03217]
  secA_4 (H0A61_02787): Protein translocase subunit SecA [K03070; EC 7.4.2.8]
  ftsY (H0A61_02235): Signal recognition particle receptor FtsY [K03110]
  ffh (H0A61_02237): Signal recognition particle protein [K03106; EC 3.6.5.4]
